Organism: Eucalyptus grandis
Source: MapMan bin assignment (PLAZA 5.0)

Genes assigned to this bin (1):
- Eucgr.F03833

MapMan bin: Protein translocation > chloroplast > inner envelope Sec2 post-import insertion system > component SecA2
Identifier: 23.1.4.1
Parent bin: Protein translocation > chloroplast > inner envelope Sec2 post-import insertion system
